EMBL GEMs Streptomyces thermoautotrophicus UBT1: Fatty Acid Degradation
Organism: Streptomyces thermoautotrophicus UBT1
3 reactions and 7 genes.
The model file names no subsystems; reactions are grouped by the subsystem or pathway that their identifiers have in BiGG, VMH, KEGG or MetaCyc, so a group may be only a fragment of its pathway.

reaction | equation | compartment | EC | gene rule | PMID
ACOAD1: Acyl-CoA dehydrogenase (butanoyl-CoA) | Crotonoyl-CoA + H+ + Nicotinamide adenine dinucleotide - reduced => Butanoyl-CoA + Nicotinamide adenine dinucleotide | cytosol | 1.3.99.2 | WP_066889777.1 or WP_066892014.1 or WP_067068448.1 or WP_079045925.1 | -
ACOAD2: Acyl-CoA dehydrogenase (hexanoyl-CoA) | H+ + Trans-Hex-2-enoyl-CoA + Nicotinamide adenine dinucleotide - reduced => Hexanoyl-CoA (n-C6:0CoA) + Nicotinamide adenine dinucleotide | cytosol | 1.3.1.44 | WP_066889777.1 or WP_066892014.1 | -
FACOAL140: Fatty acid  CoA ligase  tetradecanoate | ATP + Coenzyme A + Tetradecanoate (n-C14:0) => AMP + Diphosphate + Tetradecanoyl-CoA (n-C14:0CoA) | cytosol | - | WP_066883909.1 or WP_066889691.1 or WP_066891510.1 | -